Organism: Armillaria solidipes. Proteins placed by automatic annotation (unreviewed entries).

Sub-pathway: 5-amino-1-(5-phospho-D-ribosyl)imidazole from N(2)-formyl-N(1)-(5-phospho-D-ribosyl)glycinamide
Step 1 of 2: phosphoribosylformylglycinamidine synthase (EC 6.3.5.3). Genes: ARMSODRAFT_931011 (A0A2H3BSA8)
  N(2)-formyl-N(1)-(5-phospho-beta-D-ribosyl)glycinamide + L-glutamine + ATP + H2O = 2-formamido-N(1)-(5-O-phospho-beta-D-ribosyl)acetamidine + L-glutamate + ADP + phosphate + H(+) [RHEA:17129]
Step 2 of 2: phosphoribosylformylglycinamidine cyclo-ligase (EC 6.3.3.1); phosphoribosylamine--glycine ligase (EC 6.3.4.13). Genes: ARMSODRAFT_948537 (A0A2H3CEA7)
  2-formamido-N(1)-(5-O-phospho-beta-D-ribosyl)acetamidine + ATP = 5-amino-1-(5-phospho-beta-D-ribosyl)imidazole + ADP + phosphate + H(+) [RHEA:23032]
  5-phospho-beta-D-ribosylamine + glycine + ATP = N(1)-(5-phospho-beta-D-ribosyl)glycinamide + ADP + phosphate + H(+) [RHEA:17453]

Sub-pathway: 5-amino-1-(5-phospho-D-ribosyl)imidazole-4-carboxylate from 5-amino-1-(5-phospho-D-ribosyl)imidazole (carboxylase route)
Step 1 of 1: phosphoribosylaminoimidazole carboxylase (EC 4.1.1.21). Genes: ARMSODRAFT_953821 (A0A2H3BMK9)
  5-amino-1-(5-phospho-D-ribosyl)imidazole-4-carboxylate + H(+) = 5-amino-1-(5-phospho-beta-D-ribosyl)imidazole + CO2 [RHEA:10792]

Sub-pathway: 5-amino-1-(5-phospho-D-ribosyl)imidazole-4-carboxamide from 5-amino-1-(5-phospho-D-ribosyl)imidazole-4-carboxylate
Step 2 of 2: adenylosuccinate lyase (EC 4.3.2.2). Genes: ARMSODRAFT_953521 (A0A2H3BTX4)
  (2S)-2-[5-amino-1-(5-phospho-beta-D-ribosyl)imidazole-4-carboxamido]succinate = 5-amino-1-(5-phospho-beta-D-ribosyl)imidazole-4-carboxamide + fumarate [RHEA:23920]
  N(6)-(1,2-dicarboxyethyl)-AMP = fumarate + AMP [RHEA:16853]

Sub-pathway: N(1)-(5-phospho-D-ribosyl)glycinamide from 5-phospho-alpha-D-ribose 1-diphosphate
Step 1 of 2: amidophosphoribosyltransferase (EC 2.4.2.14). Genes: ARMSODRAFT_924795 (A0A2H3C965)
  5-phospho-beta-D-ribosylamine + L-glutamate + diphosphate = 5-phospho-alpha-D-ribose 1-diphosphate + L-glutamine + H2O [RHEA:14905]

Not placed at a step:
Other members. Genes: ARMSODRAFT_960837 (A0A2H3BPX4), ARMSODRAFT_993080 (A0A2H3BVG6)

Pathway: IMP biosynthesis via de novo pathway (purine metabolism) in Armillaria solidipes.
